MapMan bin: RNA biosynthesis > DNA-binding transcriptional regulation > helix-turn-helix DNA-binding domain > MYB  transcription factor family > R2R3-MYB transcription factor family > subgroup transcription factor *(MYB82)
Species: Solanum tuberosum
Database: MapMan bin assignment (Mercator4 v7, UniTato)
Identifier: 14.5.3.9.2.26
Parent bin: RNA biosynthesis > DNA-binding transcriptional regulation > helix-turn-helix DNA-binding domain > MYB  transcription factor family > R2R3-MYB transcription factor family

Genes assigned to this bin (2):
- TSF (transcription factor MYB82-like)
- Soltu.DM.07G003440
